Tetrahydrofolate biosynthesis in Turicimonas muris

Class: Cofactor biosynthesis. Proteins placed by automatic annotation (unreviewed entries).

Sub-pathway: 7,8-dihydrofolate from 2-amino-4-hydroxy-6-hydroxymethyl-7,8-dihydropteridine diphosphate and 4-aminobenzoate
Step 1 of 2: dihydropteroate synthase (EC 2.5.1.15). Genes: ADH67_12880 (A0A227KCX0)
  (7,8-dihydropterin-6-yl)methyl diphosphate + 4-aminobenzoate = 7,8-dihydropteroate + diphosphate [RHEA:19949]
Step 2 of 2: tetrahydrofolate synthase (EC 6.3.2.17); dihydrofolate synthase (EC 6.3.2.12). Genes: ADH67_04970 (A0A227KS45)
  (6S)-5,6,7,8-tetrahydrofolyl-(gamma-L-Glu)(n) + L-glutamate + ATP = (6S)-5,6,7,8-tetrahydrofolyl-(gamma-L-Glu)(n+1) + ADP + phosphate + H(+) [RHEA:10580]
  7,8-dihydropteroate + L-glutamate + ATP = 7,8-dihydrofolate + ADP + phosphate + H(+) [RHEA:23584]
  (6R)-5,10-methylenetetrahydrofolyl-(gamma-L-Glu)(n) + L-glutamate + ATP = (6R)-5,10-methylenetetrahydrofolyl-(gamma-L-Glu)(n+1) + ADP + phosphate + H(+) [RHEA:51912]
  10-formyltetrahydrofolyl-(gamma-L-Glu)(n) + L-glutamate + ATP = 10-formyltetrahydrofolyl-(gamma-L-Glu)(n+1) + ADP + phosphate + H(+) [RHEA:51904]

Sub-pathway: 5,6,7,8-tetrahydrofolate from 7,8-dihydrofolate
Step 1 of 1: dihydrofolate reductase (EC 1.5.1.3). Genes: ADH67_12330 (A0A227KAA6)
  (6S)-5,6,7,8-tetrahydrofolate + NADP(+) = 7,8-dihydrofolate + NADPH + H(+) [RHEA:15009]

Not placed at a step:
Other members. Genes: ADH67_11940 (A0A227KD87)
